Cell wall organisation > lignin > monolignol biosynthesis > Cyt-P450 hydroxylase electron supply
Oryza alta, MapMan bin assignment (PLAZA 5.0)

Identifier: 21.6.1.10
Parent bin: Cell wall organisation > lignin > monolignol biosynthesis
Child terms with annotated genes: Cell wall organisation > lignin > monolignol biosynthesis > Cyt-P450 hydroxylase electron supply > NADPH:cytochrome P450 reductase (CPR) (7)

Cell wall organisation > lignin > monolignol biosynthesis > Cyt-P450 hydroxylase electron supply > NADPH:cytochrome P450 reductase (CPR) (7):
GWHGAZTO094035, GWHGAZTO099110, GWHGAZTO045839, GWHGAZTO031850, GWHGAZTO047367, GWHGAZTO031849, GWHGAZTO052720
